Methionine and cysteine metabolism in Actinomyces europaeus ACS 120 V Col10b
Subsystem of AGORA2 Actinomyces europaeus ACS 120 V Col10b, a genome-scale metabolic model of Actinomyces europaeus ACS 120 V Col10b, version 2.01. It holds 9 reactions and 7 genes.

1. S-adenosylhomocysteine nucleosidase reversible (AHCYSNS_r), EC 3.2.2.9
   S-Adenosyl-L-homocysteine + Water <=> Adenine + S-Ribosyl-L-homocysteine  (cytosol)
   Genes: HMPREF9238_RS05615 and HMPREF9238_RS05615

2. ribosylhomocysteinase (RHC), EC 4.4.1.21
   Water + S-Ribosyl-L-homocysteine => L-homocysteine + D-ribose  (cytosol)

3. cystathionine b-lyase (CYSTL), EC 4.4.1.8
   L-cystathionine + Water => L-homocysteine + Ammonium + Pyruvate  (cytosol)
   Genes: HMPREF9238_RS08050

4. L-methionine-S-oxide reductase, reversible (METSOXR1r), EC 1.8.4.13, 1.8.4.14
   L-Methionine Sulfoxide + Reduced thioredoxin <=> Water + L-methionine + Oxidized thioredoxin  (cytosol)
   Genes: HMPREF9238_RS07380

5. Methionine Adenosyltransferase (METAT), EC 2.5.1.6
   ATP + Water + L-methionine => S-Adenosyl-L-methionine + hydrogenphosphate + Diphosphate  (cytosol)
   Genes: HMPREF9238_RS01035

6. cysteine synthase (Thiosulfate) (CYSS3r), EC 2.5.1.47
   O-Acetyl-L-serine + Reduced thioredoxin + thiosulfate(2-) <=> Acetate + L-cysteine + proton + Sulfite + Oxidized thioredoxin  (cytosol)
   Genes: HMPREF9238_RS02300

7. Serine acetyltransferase (EC 2.3.1.30) (SERATi)
   Acetyl-CoA + L-serine => O-Acetyl-L-serine + Coenzyme A  (cytosol)
   Genes: HMPREF9238_RS02305

8. cysteine synthase (CYSS), EC 2.5.1.47
   O-Acetyl-L-serine + Hydrogen sulfide => Acetate + L-cysteine + proton  (cytosol)
   Genes: HMPREF9238_RS02300

9. L-Serine Ammonia-Lyase Ec:4.3.1.17 (r0060)
   L-serine => Ammonium + Pyruvate  (cytosol)
   Genes: HMPREF9238_RS05620 and HMPREF9238_RS05620

Genes: HMPREF9238_RS05615, HMPREF9238_RS02300, HMPREF9238_RS08050, HMPREF9238_RS01035, HMPREF9238_RS07380, HMPREF9238_RS02305, HMPREF9238_RS05620